# Lipid metabolism > lipid droplet-associated activities > peroxygenase (CALEOSIN/CLO/PXG)

Organism: Carica papaya
Source: MapMan bin assignment (PLAZA 5.0)

Genes assigned to this bin (5):
- Cpa.g.sc2.211
- Cpa.g.c35213
- Cpa.g.sc44.10
- Cpa.g.sc1197.1
- Cpa.g.sc2.212

Identifier: 5.9.3
Parent bin: Lipid metabolism > lipid droplet-associated activities
